A KEGG organism pathway
Organism: Pedobacter cryoconitis (Prokaryotes > Bacteria > Bacteroidota > Pedobacter)
Projected from a reference pathway through KEGG orthologs, so not all of it need apply to this organism.

## Reaction sequence 1
Step 1: Pyruvate + Thiamin diphosphate => 2-(alpha-Hydroxyethyl)thiamine diphosphate. Pyruvate + Thiamin diphosphate <=> 2-(alpha-Hydroxyethyl)thiamine diphosphate + CO2 (R00014, EC 1.2.4.1). Catalysed by pyruvate dehydrogenase E1 component subunit alpha: AY601_3946; pyruvate dehydrogenase E1 component subunit beta: AY601_4341.
Step 2: 2-(alpha-Hydroxyethyl)thiamine diphosphate + Enzyme N6-(lipoyl)lysine <=> [Dihydrolipoyllysine-residue acetyltransferase] S-acetyldihydrolipoyllysine + Thiamin diphosphate (R03270, EC 1.2.4.1). Catalysed by pyruvate dehydrogenase E1 component subunit alpha: AY601_3946; pyruvate dehydrogenase E1 component subunit beta: AY601_4341.
Step 3: [Dihydrolipoyllysine-residue acetyltransferase] S-acetyldihydrolipoyllysine => Acetyl-CoA + Enzyme N6-(dihydrolipoyl)lysine. Acetyl-CoA + Enzyme N6-(dihydrolipoyl)lysine <=> CoA + [Dihydrolipoyllysine-residue acetyltransferase] S-acetyldihydrolipoyllysine (R02569, EC 2.3.1.12). Catalysed by pyruvate dehydrogenase E2 component (dihydrolipoyllysine-residue acetyltransferase): AY601_3945.
* Alternative to steps 1-3: Pyruvate => Acetyl-CoA. Pyruvate + CoA + NAD+ <=> Acetyl-CoA + CO2 + NADH + H+ (R00209, EC 1.2.1.104). Catalysed by pyruvate dehydrogenase E1 component subunit alpha: AY601_3946; pyruvate dehydrogenase E1 component subunit beta: AY601_4341; dihydrolipoyl dehydrogenase: AY601_0334, AY601_4705; pyruvate dehydrogenase E2 component (dihydrolipoyllysine-residue acetyltransferase): AY601_3945.
Step 4: Enzyme N6-(dihydrolipoyl)lysine <=> Enzyme N6-(lipoyl)lysine. Enzyme N6-(dihydrolipoyl)lysine + NAD+ <=> Enzyme N6-(lipoyl)lysine + NADH + H+ (R07618, EC 1.8.1.4). Catalysed by dihydrolipoyl dehydrogenase: AY601_0334, AY601_4705.

## Reaction sequence 2
Step 1: Octanoyl-[acp] => [Lipoyl-carrier protein E2]-N6-octanoyl-L-lysine. Octanoyl-[acp] + Lipoyl-carrier protein E2 <=> [Lipoyl-carrier protein E2]-N6-octanoyl-L-lysine + Acyl-carrier protein (R12427, EC 2.3.1.181). Catalysed by lipoyl(octanoyl) transferase: AY601_3892.
Step 2: [Lipoyl-carrier protein E2]-N6-octanoyl-L-lysine => Enzyme N6-(dihydrolipoyl)lysine. [Lipoyl-carrier protein E2]-N6-octanoyl-L-lysine + [Fe-S] cluster scaffold protein carrying a [4Fe-4S]2+ cluster + 2 S-Adenosyl-L-methionine + 2 Reduced [2Fe-2S] ferredoxin + 8 H+ <=> Enzyme N6-(dihydrolipoyl)lysine + [Fe-S] cluster scaffold protein + 2 Hydrogen sulfide + 4 Fe2+ + 2 L-Methionine + 2 5'-Deoxyadenosine + 2 Oxidized [2Fe-2S] ferredoxin (R12423, EC 2.8.1.8). Catalysed by lipoyl synthase: AY601_3683.
Step 3: From the substrate of step 1: Octanoyl-[acp] => [Glycine cleavage system H]-N6-octanoyl-L-lysine. Octanoyl-[acp] + Glycine cleavage system H <=> [Glycine cleavage system H]-N6-octanoyl-L-lysine + Acyl-carrier protein (R12428, EC 2.3.1.181). Catalysed by lipoyl(octanoyl) transferase: AY601_3892.
Step 4: [Glycine cleavage system H]-N6-octanoyl-L-lysine => Dihydrolipoylprotein. [Glycine cleavage system H]-N6-octanoyl-L-lysine + [Fe-S] cluster scaffold protein carrying a [4Fe-4S]2+ cluster + 2 S-Adenosyl-L-methionine + 2 Reduced [2Fe-2S] ferredoxin + 8 H+ <=> Dihydrolipoylprotein + [Fe-S] cluster scaffold protein + 2 Hydrogen sulfide + 4 Fe2+ + 2 L-Methionine + 2 5'-Deoxyadenosine + 2 Oxidized [2Fe-2S] ferredoxin (R12424, EC 2.8.1.8). Catalysed by lipoyl synthase: AY601_3683.

## Reaction sequence 3
Step 1: Glycine + Lipoylprotein <=> [Protein]-S8-aminomethyldihydrolipoyllysine + CO2 (R03425, EC 1.4.4.2). Catalysed by glycine cleavage system P protein (glycine dehydrogenase): AY601_4750.
Step 2: [Protein]-S8-aminomethyldihydrolipoyllysine + Tetrahydrofolate <=> Dihydrolipoylprotein + 5,10-Methylenetetrahydrofolate + Ammonia (R04125, EC 2.1.2.10). Catalysed by glycine cleavage system T protein (aminomethyltransferase): AY601_3778.
Step 3: Dihydrolipoylprotein <=> Lipoylprotein. Dihydrolipoylprotein + NAD+ <=> Lipoylprotein + NADH + H+ (R03815, EC 1.8.1.4). Catalysed by dihydrolipoyl dehydrogenase: AY601_0334, AY601_4705.
Step 4: From the substrate of step 2: Glycine + Tetrahydrofolate => Ammonia + 5,10-Methylenetetrahydrofolate. Glycine + Tetrahydrofolate + NAD+ <=> 5,10-Methylenetetrahydrofolate + Ammonia + CO2 + NADH + H+ (R01221, EC 1.4.1.27). Catalysed by glycine cleavage system P protein (glycine dehydrogenase): AY601_4750; dihydrolipoyl dehydrogenase: AY601_0334, AY601_4705; glycine cleavage system T protein (aminomethyltransferase): AY601_3778; glycine cleavage system H protein: AY601_4602.

## Further reactions
* 2-Oxoglutarate + Thiamin diphosphate => 3-Carboxy-1-hydroxypropyl-ThPP. 2-Oxoglutarate + Thiamin diphosphate <=> 3-Carboxy-1-hydroxypropyl-ThPP + CO2 (R00621, EC 1.2.4.2). Catalysed by 2-oxoglutarate dehydrogenase E1 component: AY601_4695.
* 3-Carboxy-1-hydroxypropyl-ThPP + Enzyme N6-(lipoyl)lysine <=> [Dihydrolipoyllysine-residue succinyltransferase] S-succinyldihydrolipoyllysine + Thiamin diphosphate (R03316, EC 1.2.4.2). Catalysed by 2-oxoglutarate dehydrogenase E1 component: AY601_4695.
* Links Thiamin diphosphate + 3-Methyl-2-oxobutanoic acid and 2-Methyl-1-hydroxypropyl-ThPP. 3-Methyl-2-oxobutanoic acid + Thiamin diphosphate <=> 2-Methyl-1-hydroxypropyl-ThPP + CO2 (R07599, EC 1.2.4.4). Catalysed by 2-oxoisovalerate dehydrogenase E1 component: AY601_4610.
* Links 2-Methyl-1-hydroxypropyl-ThPP + Enzyme N6-(lipoyl)lysine and Thiamin diphosphate + [Dihydrolipoyllysine-residue (2-methylpropanoyl)transferase] S-(2-methylpropanoyl)dihydrolipoyllysine. 2-Methyl-1-hydroxypropyl-ThPP + Enzyme N6-(lipoyl)lysine <=> [Dihydrolipoyllysine-residue (2-methylpropanoyl)transferase] S-(2-methylpropanoyl)dihydrolipoyllysine + Thiamin diphosphate (R07600, EC 1.2.4.4). Catalysed by 2-oxoisovalerate dehydrogenase E1 component: AY601_4610.
* Links Thiamin diphosphate + 4-Methyl-2-oxopentanoate and 3-Methyl-1-hydroxybutyl-ThPP. 4-Methyl-2-oxopentanoate + Thiamin diphosphate <=> 3-Methyl-1-hydroxybutyl-ThPP + CO2 (R07601, EC 1.2.4.4). Catalysed by 2-oxoisovalerate dehydrogenase E1 component: AY601_4610.
* Links 3-Methyl-1-hydroxybutyl-ThPP + Enzyme N6-(lipoyl)lysine and Thiamin diphosphate + [Dihydrolipoyllysine-residue (2-methylpropanoyl)transferase] S-(3-methylbutanoyl)dihydrolipoyllysine. 3-Methyl-1-hydroxybutyl-ThPP + Enzyme N6-(lipoyl)lysine <=> [Dihydrolipoyllysine-residue (2-methylpropanoyl)transferase] S-(3-methylbutanoyl)dihydrolipoyllysine + Thiamin diphosphate (R07602, EC 1.2.4.4). Catalysed by 2-oxoisovalerate dehydrogenase E1 component: AY601_4610.
* Links Thiamin diphosphate + (S)-3-Methyl-2-oxopentanoic acid and 2-Methyl-1-hydroxybutyl-ThPP. (S)-3-Methyl-2-oxopentanoic acid + Thiamin diphosphate <=> 2-Methyl-1-hydroxybutyl-ThPP + CO2 (R07603, EC 1.2.4.4). Catalysed by 2-oxoisovalerate dehydrogenase E1 component: AY601_4610.
* Links 2-Methyl-1-hydroxybutyl-ThPP + Enzyme N6-(lipoyl)lysine and Thiamin diphosphate + [Dihydrolipoyllysine-residue (2-methylpropanoyl)transferase] S-(2-methylbutanoyl)dihydrolipoyllysine. 2-Methyl-1-hydroxybutyl-ThPP + Enzyme N6-(lipoyl)lysine <=> [Dihydrolipoyllysine-residue (2-methylpropanoyl)transferase] S-(2-methylbutanoyl)dihydrolipoyllysine + Thiamin diphosphate (R07604, EC 1.2.4.4). Catalysed by 2-oxoisovalerate dehydrogenase E1 component: AY601_4610.
* [Dihydrolipoyllysine-residue succinyltransferase] S-glutaryldihydrolipoyllysine => Enzyme N6-(dihydrolipoyl)lysine + Glutaryl-CoA. Glutaryl-CoA + Enzyme N6-(dihydrolipoyl)lysine <=> CoA + [Dihydrolipoyllysine-residue succinyltransferase] S-glutaryldihydrolipoyllysine (R02571, EC 2.3.1.61). Catalysed by 2-oxoglutarate dehydrogenase E2 component (dihydrolipoamide succinyltransferase): AY601_1717, AY601_4696.
* [Dihydrolipoyllysine-residue succinyltransferase] S-succinyldihydrolipoyllysine => Succinyl-CoA + Enzyme N6-(dihydrolipoyl)lysine. Succinyl-CoA + Enzyme N6-(dihydrolipoyl)lysine <=> CoA + [Dihydrolipoyllysine-residue succinyltransferase] S-succinyldihydrolipoyllysine (R02570, EC 2.3.1.61). Catalysed by 2-oxoglutarate dehydrogenase E2 component (dihydrolipoamide succinyltransferase): AY601_1717, AY601_4696.

This pathway is Lipoic acid metabolism - Pedobacter cryoconitis.
KEGG pathway pcm00785
Class: Metabolism > Metabolism of cofactors and vitamins

## Modules complete in this genome
* Glycine cleavage system (M00621)
* Pyruvate oxidation, pyruvate => acetyl-CoA (M00307)
* Lipoic acid biosynthesis, plants and bacteria, octanoyl-ACP => dihydrolipoyl-E2/H (M00881)
